# Hormone signaling - Bos mutus (wild yak)
KEGG pathway bom04081
Organism: Bos mutus (wild yak) (Eukaryotes > Animals > Mammals > Artiodactyla)
Genes are placed on KEGG's reference pathway by orthology. The organism may not use every step.
Class: Environmental Information Processing > Signaling molecules and interaction

## Interactions and regulation (reference wiring, genes placed by orthology)
- TRH activates TRHR/102281153 [TRHR]/102281520 [TRHR].
- TRHR/102281153 [TRHR]/102281520 [TRHR] activates GNAQ group (GNAQ, GNA11, GNA14, GNA15, GNB1, GNB2, GNB3, GNB4, GNB5, GNG2, GNG3, GNG4, GNG5, GNG7, GNG8, GNG10, GNG11, GNG14, GNG12, GNG13, GNGT1, GNGT2, 102269855 [GNG5]).
- GNAQ group activates PLCB4 group (PLCB4, PLCB1, PLCB3, PLCB2).
- NPPA activates NPR1 and NPR3.
- NPR1 activates 3',5'-Cyclic GMP.
- 3',5'-Cyclic GMP activates PRKG1/PRKG2/102270503 [PRKG2].
- NPR3 activates GNAI1 group (GNAI1, GNAI2, GNAI3, GNAO1, GNB1, GNB2, GNB3, GNB4, GNB5, GNG2, GNG3, GNG4, GNG5, GNG7, GNG8, GNG10, GNG11, GNG14, GNG12, GNG13, GNGT1, GNGT2, 102269855 [GNG5]).
- GNAI1 group inhibits ADCY1 group (ADCY1, ADCY2, ADCY3, ADCY4, ADCY5, ADCY6, ADCY7, ADCY8, ADCY9).
- ADCY1 group activates 3',5'-Cyclic AMP.
- 3',5'-Cyclic AMP activates PRKACB/PRKACA.
- Urodilatin activates NPR3 and NPR1.
- SST activates SSTR1 group (SSTR1, SSTR2, SSTR3, SSTR5).
- SSTR1 group activates GNAI1 group.
- GNRH2P/GNRH1 activates GNRHR.
- GNRHR activates GNAQ group and GNB1 group (GNB1, GNB2, GNB3, GNB4, GNB5, GNG2, GNG3, GNG4, GNG5, GNG7, GNG8, GNG10, GNG11, GNG14, GNG12, GNG13, GNGT1, GNGT2, 102266153 [GNAS], 102286123 [GNAS], 102269855 [GNG5]).
- GNB1 group activates ADCY1 group.
- CRH group (CRH, UCN, UCN3, UCN2) activates CRHR1/CRHR2.
- CRHR1/CRHR2 activates GNAQ group, GNAI1 group and GNB1 group.
- GHRHR activates GNB1 group.
- NPPB activates NPR1 and NPR3.
- NPPC activates NPR2 and NPR3.
- NPR2 activates 3',5'-Cyclic GMP.
- L-Noradrenaline/L-Adrenaline activates ADRA1A/ADRA1B/ADRA1D, ADRA2A/ADRA2B/ADRA2C and ADRB1/ADRB2/ADRB3.
- ADRB1/ADRB2/ADRB3 activates GNB1 group and GNAI1 group.
- ADRA2A/ADRA2B/ADRA2C activates GNAI1 group.
- ADRA1A/ADRA1B/ADRA1D activates GNAQ group.
- HCRT activates HCRTR1/HCRTR2.
- HCRTR1/HCRTR2 activates GNAQ group and GNB1 group.
- PRLH activates PRLHR.
- PRLHR activates GNAQ group and GNAI1 group.
- AGT activates AGTR1 and AGTR2.
- AGTR2 activates GNAI1 group.
- GNAI1 group activates NOS1.
- AGTR1 activates GNAQ group.
- HAMP inhibits SLC40A1.
- Dopamine activates DRD1/DRD5, DRD2/DRD3/DRD4 and the complex of DRD1 + DRD2.
- DRD2/DRD3/DRD4 activates GNAI1 group.
- DRD1/DRD5 activates GNB1 group.
- DRD1 activates GNAQ group.
- DRD1 binds DRD2.
- PMCH activates MCHR1/MCHR2.
- MCHR1/MCHR2 activates GNAQ group and GNAI1 group.
- OXT activates OXTR.
- OXTR activates GNAQ group.
- AVP activates AVPR1A/AVPR1B and AVPR2.
- AVPR2 activates GNAQ group.
- AVPR1A/AVPR1B activates GNB1 group.
- IGF1/IGF2 activates IGF1R.
- IGF1R activates IRS1 group (IRS1, IRS2, IRS4, 138985564 [IRS3]).
- IRS1 group activates PIK3CD group (PIK3CD, PIK3CA, PIK3CB, PIK3R1, PIK3R3, PIK3R2).
- INS activates INSR.
- INSR activates IRS1 group.
- GCG activates GCGR.
- GCGR activates GNB1 group and GNAQ group.
- PENK/PDYN activates OPRD1 group (OPRD1, OPRK1, OPRM1, OPRL1).
- OPRD1 group activates GNAQ group and GNAI1 group.
- TSHB/CGA activates TSHR.
- TSHR activates GNB1 group and GNAQ group.
- 102271788 [GH] activates GHR.
- GHR activates JAK2.
- JAK2 activates STAT5B/102282927 [STAT5A].
- beta-Endorphin activates OPRD1 group.
- IAPP activates CALCR group (CALCR, RAMP1, RAMP2, RAMP3).
- CALCR group activates GNB1 group.
- EPO activates EPOR.
- EPOR activates JAK2.
- GHRL activates GHSR.
- GHSR activates GNB1 group and GNAQ group.
- CGA/102280966 [FSHB]/102281253 [FSHB] activates FSHR.
- FSHR activates GNB1 group.
- 3',5'-Cyclic AMP activates RAPGEF3/RAPGEF4.
- LHB/CGA activates LHCGR.
- LHCGR activates GNB1 group and GNAQ group.
- alpha-Melanotropin/beta-Melanotropin/gamma-Melanotropin activates MC2R group (MC2R, MC3R, MC4R, MC5R).
- MC2R group activates GNB1 group, GNAI1 group and GNAQ group.
- Corticotropin activates MC2R group.
- GAST activates CCKBR.
- CCKBR activates GNAQ group and GNA12 group (GNA12, GNA13, GNB1, GNB2, GNB3, GNB4, GNB5, GNG2, GNG3, GNG4, GNG5, GNG7, GNG8, GNG10, GNG11, GNG14, GNG12, GNG13, GNGT1, GNGT2, 102269855 [GNG5]).
- GNA12 group activates RHOA.
- GUCA2B/GUCA2A activates GUCY2C.
- GUCY2C activates 3',5'-Cyclic GMP.
- CCK activates CCKAR/CCKBR.
- CCKAR/CCKBR activates GNAQ group and GNA12 group.
- GIP activates GIPR.
- GIPR activates GNB1 group.
- 102269208 [PRL] group (102269208 [PRL], 102271434 [PRL], 102271714 [PRL], 102272003 [PRL], 102272287 [PRL], 102272572 [PRL], 102272860 [PRL], 102273139 [PRL], 102274562 [PRL], 102275031 [PRL], 102276676 [PRL], 102276948 [PRL], 106701660 [PRL]) activates PRLR.
- PRLR activates JAK2.
- JAK2 activates STAT3/STAT5B/102282927 [STAT5A].
- Triiodothyronine activates THRA/THRB.
- VIP activates VIPR1/VIPR2.
- VIPR1/VIPR2 activates GNB1 group, GNAI1 group and GNAQ group.
- Glucagon-like peptide 1 activates GLP1R.
- GLP1R activates GNB1 group and GNAQ group.
- 102267990 [CALC]/102268273 [CALC] activates CALCR.
- CALCR activates GNB1 group, GNAI1 group and GNAQ group.
- Triiodothyronine activates ITGAV/ITGB3.
- ITGAV/ITGB3 activates PLCB4 group and SRC.
- Thyroxine activates ITGAV/ITGB3.
- Calcitonin gene-related peptide 1/Calcitonin gene-related peptide 2 activates CALCR.
- MLN activates MLNR.
- AMH activates AMHR2.
- AMHR2 activates SMAD1/SMAD5/SMAD9.
- AMHR2 binds ACVR1/BMPR1A/BMPR1B.
- SMAD1/SMAD5/SMAD9 activates SMAD4.
- Estradiol-17beta activates ESR1/ESR2 and GPER1.
- GPER1 activates GNB1 group.
- ESR1/ESR2 activates SRC.
- SRC activates PIK3CD group.
- PTH activates PTH1R.
- PTH1R activates GNAQ group and GNB1 group.
- PTHLH activates PTH1R.
- ADIPOQ activates ADIPOR2/ADIPOR1.
- ADIPOR2/ADIPOR1 activates APPL1.
- APPL1 activates STK11.
- LEP activates LEPR.
- LEPR activates JAK2.
- THPO activates MPL.
- MPL activates JAK2.

## Genes
- PIK3CD (102274461): phosphatidylinositol 4,5-bisphosphate 3-kinase catalytic subunit delta isoform isoform X1 [K00922; EC 2.7.1.153]
- PIK3CA (102274553): phosphatidylinositol 4,5-bisphosphate 3-kinase catalytic subunit alpha isoform [K00922; EC 2.7.1.153]
- PIK3CB (102277548): phosphatidylinositol 4,5-bisphosphate 3-kinase catalytic subunit beta isoform [K00922; EC 2.7.1.153]
- DIO1 (102274791): iodothyronine deiodinase 1 [K01562; EC 1.21.99.4]
- PIK3R1 (102266922): phosphatidylinositol 3-kinase regulatory subunit alpha isoform X1 [K02649]
- PIK3R3 (102280296): phosphatidylinositol 3-kinase regulatory subunit gamma isoform X1 [K02649]
- PIK3R2 (102286868): phosphatidylinositol 3-kinase regulatory subunit beta [K02649]
- ADRA1A (102265630): alpha-1A adrenergic receptor isoform X1 [K04135]
- ADRA1B (102285919): LOW QUALITY PROTEIN: alpha-1B adrenergic receptor [K04136]
- ADRA1D (102282911): alpha-1D adrenergic receptor [K04137]
- ADRA2A (106700799): alpha-2A adrenergic receptor [K04138]
- ADRA2B (102282250): alpha-2B adrenergic receptor [K04139]
- ADRA2C (102285813): alpha-2C adrenergic receptor [K04140]
- ADRB1 (102270402): beta-1 adrenergic receptor [K04141]
- ADRB2 (102287887): beta-2 adrenergic receptor [K04142]
- ADRB3 (102279772): beta-3 adrenergic receptor isoform X1 [K04143]
- DRD1 (102277347): D(1A) dopamine receptor [K04144]
- DRD2 (102271086): D(2) dopamine receptor isoform X1 [K04145]
- DRD3 (102280251): D(3) dopamine receptor [K04146]
- DRD4 (138984623): D(4) dopamine receptor [K04147]
- AGTR1 (102264884): type-1 angiotensin II receptor [K04166]
- AGTR2 (102279284): type-2 angiotensin II receptor [K04167]
- CCKAR (102280127): cholecystokinin receptor type A [K04194]
- CCKBR (102284554): gastrin/cholecystokinin type B receptor [K04195]
- MC2R (102279724): melanocortin 2 receptor [K04200]
- MC3R (102268012): melanocortin receptor 3 [K04201]
- MC4R (102286686): melanocortin receptor 4 [K04202]
- MC5R (102280004): melanocortin receptor 5 [K04203]
- OPRD1 (102273405): delta-type opioid receptor [K04213]
- OPRK1 (102281793): kappa-type opioid receptor [K04214]
- OPRM1 (102287401): mu-type opioid receptor [K04215]
- OPRL1 (102268857): nociceptin receptor [K04216]
- SSTR1 (102286883): somatostatin receptor type 1 isoform X2 [K04217]
- SSTR2 (102275254): somatostatin receptor type 2 [K04218]
- SSTR3 (102277817): somatostatin receptor type 3 [K04219]
- SSTR5 (102287275): somatostatin receptor type 5 [K04221]
- AVPR1A (102280888): vasopressin V1a receptor [K04226]
- AVPR1B (102267381): vasopressin V1b receptor [K04227]
- AVPR2 (102276704): vasopressin V2 receptor isoform X1 [K04228]
- OXTR (102272042): oxytocin receptor [K04229]
- HCRTR1 (102283240): orexin\/Hypocretin receptor type 1 isoform X1 [K04238]
- HCRTR2 (102270411): orexin receptor type 2 [K04239]
- GPER1 (106701585): G protein-coupled estrogen receptor 1 [K04246]
- FSHR (102285011): follicle-stimulating hormone receptor isoform X1 [K04247]
- LHCGR (102284455): lutropin-choriogonadotropic hormone receptor [K04248]
- TSHR (102273230): thyrotropin receptor [K04249]
- GNRHR (102277387): gonadotropin-releasing hormone receptor isoform X1 [K04280]
- 102281153: thyrotropin-releasing hormone receptor-like [K04282]
- 102281520: LOW QUALITY PROTEIN: thyrotropin-releasing hormone receptor-like [K04282]
- TRHR (102287147): thyrotropin-releasing hormone receptor [K04282]
- GHSR (102286831): growth hormone secretagogue receptor type 1 isoform X2 [K04284]
- PRLHR (102269189): prolactin-releasing peptide receptor [K04314]
- MCHR1 (102269279): melanin-concentrating hormone receptor 1 isoform X1 [K04320]
- PRKACB (102269124): cAMP-dependent protein kinase catalytic subunit beta isoform X1 [K04345; EC 2.7.11.11]
- PRKACA (102281757): LOW QUALITY PROTEIN: cAMP-dependent protein kinase catalytic subunit alpha [K04345; EC 2.7.11.11]
- GNA12 (102265273): guanine nucleotide-binding protein subunit alpha-12 isoform X1 [K04346]
- GNG14 (102271265): guanine nucleotide-binding protein G(I)/G(S)/G(O) subunit gamma-7 [K04347]
- GNG12 (102287427): guanine nucleotide-binding protein G(I)/G(S)/G(O) subunit gamma-12 [K04347]
- RAPGEF4 (102264805): Rap guanine nucleotide exchange factor 4 [K04351]
- JAK2 (102278692): tyrosine-protein kinase JAK2 [K04447; EC 2.7.10.2]
- SMAD4 (102265995): mothers against decapentaplegic homolog 4 [K04501]
- RHOA (102280554): transforming protein RhoA [K04513]
- INS (102274400): insulin [K04526]
- INSR (102285317): insulin receptor isoform X1 [K04527; EC 2.7.10.1]
- GNAO1 (102280695): G protein subunit alpha o1 [K04534]
- GNB1 (102270539): guanine nucleotide-binding protein G(I)/G(S)/G(T) subunit beta-1 [K04536]
- GNB2 (102272842): guanine nucleotide-binding protein G(I)/G(S)/G(T) subunit beta-2 [K04537]
- GNB4 (102275603): guanine nucleotide-binding protein subunit beta-4 [K04538]
- GNB5 (102273730): guanine nucleotide-binding protein subunit beta-5 [K04539]
- GNG3 (102271562): guanine nucleotide-binding protein G(I)/G(S)/G(O) subunit gamma-3 [K04540]
- GNG4 (102279686): guanine nucleotide-binding protein G(I)/G(S)/G(O) subunit gamma-4 [K04541]
- GNG5 (102266890): guanine nucleotide-binding protein G(I)/G(S)/G(O) subunit gamma-5 [K04542]
- 102269855: guanine nucleotide-binding protein G(I)/G(S)/G(O) subunit gamma-5 [K04542]
- GNG7 (102266700): guanine nucleotide-binding protein G(I)/G(S)/G(O) subunit gamma-7 [K04543]
- GNG8 (106701100): guanine nucleotide-binding protein G(I)/G(S)/G(O) subunit gamma-8 [K04544]
- GNG10 (106701364): guanine nucleotide-binding protein G(I)/G(S)/G(O) subunit gamma-10 [K04545]
- GNG11 (102266636): guanine nucleotide-binding protein G(I)/G(S)/G(O) subunit gamma-11 [K04546]
- GNG13 (102287565): guanine nucleotide-binding protein G(I)/G(S)/G(O) subunit gamma-13 [K04547]
- GNGT1 (102266141): guanine nucleotide-binding protein G(T) subunit gamma-T1 isoform X1 [K04548]
- GNGT2 (102270926): guanine nucleotide-binding protein G(I)/G(S)/G(O) subunit gamma-T2 [K04549]
- CALCR (102265391): calcitonin receptor [K04576]
- CRHR1 (102272695): corticotropin releasing hormone receptor 1 [K04578]
- CRHR2 (102270917): corticotropin releasing hormone receptor 2 [K04579]
- GIPR (102265157): gastric inhibitory polypeptide receptor [K04580]
- GLP1R (102264671): glucagon-like peptide 1 receptor [K04581]
- GCGR (102283627): glucagon receptor [K04583]
- GHRHR (102269414): growth hormone-releasing hormone receptor [K04584]
- PTH1R (102264652): parathyroid hormone\/parathyroid hormone-related peptide receptor isoform X1 [K04585]
- VIPR1 (102276813): vasoactive intestinal polypeptide receptor 1 isoform X1 [K04589]
- VIPR2 (102268746): vasoactive intestinal polypeptide receptor 2 [K04590]
- GNAI1 (102273920): G protein subunit alpha i1 [K04630]
- GNAI2 (102274651): G protein subunit alpha i2 [K04630]
- GNAI3 (102285228): G protein subunit alpha i3 [K04630]
- 102266153: guanine nucleotide-binding protein G(s) subunit alpha isoforms XLas [K04632]
- 102286123: neuroendocrine secretory protein 55 [K04632]
- GNAQ (102287414): G protein subunit alpha q [K04634]
- GNA11 (102287661): LOW QUALITY PROTEIN: guanine nucleotide-binding protein subunit alpha-11 [K04635]
- GNA14 (102287133): guanine nucleotide-binding protein subunit alpha-14 [K04636]
- GNA15 (102287374): guanine nucleotide-binding protein subunit alpha-15 isoform X1 [K04637]
- GNA13 (102275435): G protein subunit alpha 13 [K04639]
- AMH (102281016): anti-Mullerian hormone [K04665]
- AMHR2 (102282014): anti-Mullerian hormone receptor type 2 [K04672; EC 2.7.11.30]
- BMPR1A (102269707): bone morphogenetic protein receptor type 1A [K04673; EC 2.7.11.30]
- ACVR1 (102275369): activin A receptor type 1 [K04675; EC 2.7.11.30]
- SMAD1 (102266322): mothers against decapentaplegic homolog 1 [K04676]
- STAT3 (102282282): signal transducer and activator of transcription 3 isoform X1 [K04692]
- MCHR2 (102283705): melanin-concentrating hormone receptor 2 [K05054]
- LEPR (102269476): leptin receptor [K05062]
- EPOR (102265298): erythropoietin receptor isoform X3 [K05079]
- GHR (102268311): growth hormone receptor isoform X1 [K05080]
- PRLR (102269313): prolactin receptor [K05081]
- MPL (102286871): thrombopoietin receptor [K05082]
- IGF1R (102278105): insulin-like growth factor 1 receptor [K05087; EC 2.7.10.1]
- CCK (102276248): cholecystokinin isoform X2 [K05226]
- POMC (102283767): proopiomelanocortin [K05228]
- PMCH (102271439): pro-MCH [K05229]
- SST (102282844): somatostatin [K05237]
- AVP (138990526): vasopressin-neurophysin 2-copeptin [K05242]
- OXT (138990527): oxytocin-neurophysin 1 [K05243]
- HCRT (102283965): hypocretin neuropeptide precursor [K05246]
- 102280966: follitropin subunit beta-like [K05250]
- 102281253: follitropin subunit beta [K05250]
- TSHB (102287977): thyrotropin subunit beta [K05251]
- GNRH2P (102280393): gonadotropin releasing hormone 2 [K05252]
- GNRH1 (102285940): gonadotropin releasing hormone 1 [K05252]
- TRH (102285361): thyrotropin releasing hormone [K05253]
- GHRL (102271711): appetite-regulating hormone [K05254]
- CRH (102273696): corticotropin releasing hormone [K05256]
- UCN3 (102266868): urocortin-3 [K05257]
- UCN2 (102272349): urocortin-2 [K05257]
- GIP (102271964): gastric inhibitory polypeptide [K05258]
- GCG (102265240): glucagon [K05259]
- PTH (102264331): parathyroid hormone [K05261]
- VIP (102286076): VIP peptides [K05264]
- MLN (102267672): promotilin [K05265]
- MLNR (102267719): motilin receptor [K05266]
- PRLH (138987267): prolactin-releasing peptide [K05269]
- LEP (102276736): leptin [K05424]
- EPO (102279821): erythropoietin [K05437]
- 102271788: somatotropin isoform X1 [K05438]
- 102269208: placental prolactin-related protein 4 [K05439]
- 102271434: LOW QUALITY PROTEIN: placental prolactin-related protein 1 [K05439]
- 102271714: placental prolactin-related protein 3 [K05439]
- 102272003: placental prolactin-related protein 3-like [K05439]
- 102272287: placental prolactin-related protein 4 [K05439]
- 102272572: chorionic somatomammotropin hormone 2 [K05439]
- 102272860: placental prolactin-related protein 1 [K05439]
- 102273139: placental prolactin-related protein 4 [K05439]
- 102274562: chorionic somatomammotropin hormone 1 [K05439]
- 102275031: prolactin [K05439]
- 102276676: chorionic somatomammotropin hormone 2-like [K05439]
- 102276948: chorionic somatomammotropin hormone 2 [K05439]
- 106701660: placental prolactin-related protein 3 [K05439]
- IGF1 (102272009): insulin-like growth factor 1 isoform X3 [K05459]
- THRA (102272957): thyroid hormone receptor alpha [K05547]
- SRC (102284506): proto-oncogene tyrosine-protein kinase Src [K05704; EC 2.7.10.2]
- DRD5 (102277870): D(1B) dopamine receptor [K05840]
- PLCB4 (102264989): 1-phosphatidylinositol 4,5-bisphosphate phosphodiesterase beta-4 isoform X1 [K05858; EC 3.1.4.11]
- PLCB1 (102273347): 1-phosphatidylinositol 4,5-bisphosphate phosphodiesterase beta-1 isoform X1 [K05858; EC 3.1.4.11]
- PLCB3 (102276260): 1-phosphatidylinositol 4,5-bisphosphate phosphodiesterase beta-3 isoform X1 [K05858; EC 3.1.4.11]
- PLCB2 (102278948): LOW QUALITY PROTEIN: 1-phosphatidylinositol 4,5-bisphosphate phosphodiesterase beta-2 [K05858; EC 3.1.4.11]
- ITGAV (102281111): integrin alpha-V isoform X1 [K06487]
- ITGB3 (102268918): integrin beta-3 [K06493]
- THPO (102275287): thrombopoietin isoform X1 [K06854]
- IRS2 (138990232): insulin receptor substrate 2 [K07187]
- ADIPOQ (102271886): adiponectin, C1Q and collagen domain containing [K07296]
- ADIPOR2 (102274185): adiponectin receptor 2 [K07297]
- ADIPOR1 (102274536): adiponectin receptor 1 [K07297]
- STK11 (102278863): serine/threonine-protein kinase STK11 isoform X4 [K07298; EC 2.7.11.1]
- PRKG1 (102279305): protein kinase, cGMP-dependent, type I [K07376; EC 2.7.11.12]
- GNB3 (102281665): guanine nucleotide-binding protein G(I)/G(S)/G(T) subunit beta-3 isoform X3 [K07825]
- GNG2 (102266170): guanine nucleotide-binding protein G(I)/G(S)/G(O) subunit gamma-2 [K07826]
- RAPGEF3 (102282215): Rap guanine nucleotide exchange factor 3 [K08014]
- IAPP (102286942): islet amyloid polypeptide [K08039]
- ADCY1 (102267116): adenylate cyclase type 1 [K08041; EC 4.6.1.1]
- ADCY2 (102274117): adenylate cyclase type 2 [K08042; EC 4.6.1.1]
- ADCY3 (102282732): adenylate cyclase type 3 [K08043; EC 4.6.1.1]
- ADCY4 (102286168): LOW QUALITY PROTEIN: adenylate cyclase type 4 [K08044; EC 4.6.1.1]
- ADCY5 (102276460): adenylate cyclase type 5 [K08045; EC 4.6.1.1]
- ADCY6 (102265325): adenylate cyclase type 6 isoform X1 [K08046; EC 4.6.1.1]
- ADCY7 (102266966): adenylate cyclase type 7 isoform X1 [K08047; EC 4.6.1.1]
- ADCY8 (102272964): adenylate cyclase type 8 isoform X1 [K08048; EC 4.6.1.1]
- ADCY9 (102285642): adenylate cyclase type 9 isoform X1 [K08049; EC 4.6.1.1]
- SLC16A10 (102285591): solute carrier family 16 member 10 [K08187]
- SLC16A2 (102281502): solute carrier family 16 member 2 [K08231]
- THRB (102279922): thyroid hormone receptor beta [K08362]
- RAMP1 (102276121): receptor activity-modifying protein 1 [K08447]
- RAMP2 (102276380): receptor activity-modifying protein 2 isoform X2 [K08448]
- RAMP3 (102264839): receptor activity-modifying protein 3 [K08449]
- LHB (102278230): luteinizing hormone beta polypeptide [K08521]
- CGA (102279387): glycoprotein hormones, alpha polypeptide [K08522]
- ESR1 (102266924): estrogen receptor alpha [K08550]
- ESR2 (102275525): estrogen receptor 2 [K08551]
- APPL1 (102266894): adaptor protein, phosphotyrosine interacting with PH domain and leucine zipper 1 [K08733]
- SLCO1C1 (102285614): solute carrier organic anion transporter family member 1C1 [K08747]
- AGT (102274045): angiotensinogen [K09821]
- 102282927: signal transducer and activator of transcription 5A [K11223]
- STAT5B (102283211): signal transducer and activator of transcription 5B isoform X1 [K11224]
- GUCY2C (102284444): guanylate cyclase 2C [K12320; EC 4.6.1.2]
- NPR1 (102279810): natriuretic peptide receptor 1 [K12323; EC 4.6.1.2]
- NPR2 (102278070): natriuretic peptide receptor 2 [K12324; EC 4.6.1.2]
- NPR3 (102282187): atrial natriuretic peptide clearance receptor [K12325]
- 102267990: calcitonin [K12332]
- 102268273: LOW QUALITY PROTEIN: calcitonin receptor-stimulating peptide 2 [K12332]
- NPPA (102287668): natriuretic peptide A [K12334]
- NPPB (102287955): natriuretic peptides B isoform X1 [K12335]
- NPPC (102287082): C-type natriuretic peptide [K12336]
- NOS1 (102280537): nitric oxide synthase 1 isoform X2 [K13240; EC 1.14.13.39]
- BMPR1B (102284193): bone morphogenetic protein receptor type 1B [K13578; EC 2.7.11.30]
- GAST (102265151): gastrin [K13768]
- IGF2 (102274689): LOW QUALITY PROTEIN: insulin-like growth factor 2 [K13769]
- SLC40A1 (102278290): solute carrier family 40 member 1 [K14685]
- HEPHL1 (102276350): hephaestin like 1 [K14735; EC 1.16.3.1]
- HEPH (102283115): hephaestin [K14735; EC 1.16.3.1]
- PDYN (102284537): prodynorphin [K15840]
- IRS1 (102284664): insulin receptor substrate 1 [K16172]
- SMAD5 (102281606): mothers against decapentaplegic homolog 5 [K16790]
- SMAD9 (102277061): mothers against decapentaplegic homolog 9 [K16791]
- 138985564: insulin receptor substrate 3 [K17445]
- IRS4 (102273597): insulin receptor substrate 4 [K17446]
- DIO2 (102284841): iodothyronine deiodinase 2 [K17904; EC 1.21.99.4]
- PENK (102278573): proenkephalin [K18832]
- PRKG2 (102269763): protein kinase, cGMP-dependent, type II [K19477; EC 2.7.11.12]
- 102270503: cGMP-dependent protein kinase 2-like [K19477; EC 2.7.11.12]
- PTHLH (102275418): parathyroid hormone-related hormone [K22608]
- PTHLH (106700786): parathyroid hormone-related protein [K22608]
- HAMP (102269365): hepcidin [K23106]
- UCN (102272373): urocortin [K23142]
- GUCA2B (102284850): guanylate cyclase activator 2 [K25556]
- GUCA2A (102285125): guanylate cyclase activator 2 [K25556]
